# Cell wall organisation > pectin > modification and degradation > polygalacturonase activities > polygalacturonase (PGX1)

Organism: Triticum aestivum
Source: MapMan bin assignment (PLAZA 5.0)

Genes assigned to this bin (5):
LOC123069531, LOC123070193, LOC123078637, LOC123148092, LOC123183244

Identifier: 21.3.5.1.3
Parent bin: Cell wall organisation > pectin > modification and degradation > polygalacturonase activities
